AGORA2 Campylobacter fetus subsp venerealis NCTC 10354: Exchange/demand reaction
Organism: Campylobacter fetus subsp venerealis NCTC 10354
131 reactions and 91 genes.

- ATP + H2O -> ADP + H+ + phosphate in the cytosol. Demand for ATP, Cytosolic, no gene assigned. MetaNetX MNXR892.
- -> DNA replication in the cytosol. DNA replication, encoded by unknown genes and (CFV354_RS09320 or CFV354_RS09635 or dnaG) and (CFV354_RS05940 or WP_002850882.1 or GZ985_RS05570 or CFV354_RS09405) and unknown genes and CFV354_RS06600 and unknown gene and CFV354_RS07490 and CFV354_RS00325 and unknown genes and (GZ985_RS00860 or WP_002850254.1) and unknown genes and (WP_002850920.1 or CFV354_RS09505) and CFV354_RS00320 and unknown genes.
- -> Protein biosynthesis in the cytosol. Protein biosynthesis, encoded by CFV354_RS06340 and CFV354_RS05145 and CFV354_RS05485 and CFV354_RS00595 and CFV354_RS00600 and CFV354_RS05935 and CFV354_RS06010 and CFV354_RS09125 and CFV354_RS05945 and unknown gene and CFV354_RS07085 and CFV354_RS00535 and CFV354_RS00490 and CFV354_RS06950 and unknown genes and CFV354_RS00525 and CFV354_RS06965 and CFV354_RS05525 and CFV354_RS09195 and CFV354_RS05770 and CFV354_RS07555 and CFV354_RS00565 and CFV354_RS00530 and CFV354_RS08390 and CFV354_RS06265 and CFV354_RS07090 and CFV354_RS08260 and unknown gene and CFV354_RS01480 and CFV354_RS00560 and CFV354_RS00515 and unknown gene and CFV354_RS00540 and (CFV354_RS08245 or fmt) and CFV354_RS02245 and unknown gene and CFV354_RS00505 and CFV354_RS06945 and unknown gene and CFV354_RS00570 and CFV354_RS00520 and (CFV354_RS07230 or tilS) and CFV354_RS00615 and CFV354_RS06665 and CFV354_RS08265 and CFV354_RS00500 and CFV354_RS00475 and CFV354_RS00885 and CFV354_RS01740 and CFV354_RS05440 and CFV354_RS00890 and CFV354_RS00545 and CFV354_RS00510 and CFV354_RS04285 and unknown gene and CFV354_RS05465 and CFV354_RS00550 and CFV354_RS00590 and CFV354_RS06970 and CFV354_RS06975 and CFV354_RS00605 and CFV354_RS00555 and unknown gene and CFV354_RS00480 and CFV354_RS03950 and CFV354_RS06670 and CFV354_RS00485 and CFV354_RS03435 and CFV354_RS00930 and CFV354_RS05990 and CFV354_RS05300 and CFV354_RS02240 and CFV354_RS03195 and unknown genes and CFV354_RS07805.
- -> RNA transcription in the cytosol. RNA transcription, encoded by CFV354_RS06325 and CFV354_RS05380 and unknown gene and CFV354_RS00610 and unknown gene and (WP_002848863.1 or CFV354_RS03040) and unknown genes and CFV354_RS06955 and CFV354_RS05470 and unknown gene and CFV354_RS07265 and unknown gene.
Boundary reactions, cytosol, leaves the system: 4-Hydroxy-benzyl alcohol; 5-deoxyribose; 5-Methylthio-D-ribose; S-Adenosyl-4-methylthio-2-oxobutanoate; Sodium; Biotin; 5-Deoxyadenosine; KDO(2)-lipid IV(A) with laurate; [ThiS protein].
Boundary reactions, cytosol, both ways: 4,5-dihydroxy-2,3-pentanedione; Produced biomass; Sulfur; Thiocarboxy-[ThiS protein].
Boundary reactions, extracellular space, both ways: 4-Aminobenzoate; chenodeoxycholate; Acetate; Acetaldehyde; Adenine; Adenosylcobalamin; L-alanine; L-alanyl-L-aspartate; L-alanyl-L-glutamine; L-alanyl-L-glutamate; L-alanylglycine; L-alanyl-L-histidine; L-alanyl-L-leucine; L-alanyl-L-threonine; L-arginine; L-asparagine; arsenite; arsenate; L-aspartate; Biotin; benzoate; Benzamide; calcium(2+); Cob(I)alamin; Cob(II)alamin; Cadmium; L-cysteinylglycine; Cholate; Citrate; Chloride; Carbon dioxide; Co2+; Cu2+; L-cysteine; deoxycholic acid; glycochenodeoxycholate; Ethanol; Fe2+; Fe3+; Folate; Fumarate; glycocholate; L-glutamate; Glycine; Glycyl-L-asparagine; Glycyl-L-aspartate; glycine betaine; Gly-Cys; Glycyl-L-glutamine; Glycyl-L-glutamate; Glycylleucine; Glycyl-L-methionine; Glycylphenylalanine; Glycylproline; Glycyl-L-tyrosine; proton; Water; Hexadecanoate (n-C16:0); Hg2+; L-isoleucine; potassium; L-lactate; L-leucine; L-lysine; L-malate; methanol; D-Methionine; L-methionine; L-methionyl-L-alanine; L-methionine-R-sulfoxide; L-Methionine Sulfoxide; magnesium; Mn2+; Menaquinone 8; Nitrogen; Nitrous oxide; Sodium; Nicotinate; Nicotinamide; Ammonium; NMN; Nitrite; Nitrate; O2; octadecanoate (n-C18:0); oxalate(2-); Lead; p-Cresol; L-phenylalanine; Protoheme; hydrogenphosphate; Pimelate; (R)-Pantothenate; L-proline; Pyridoxamine; Pyridoxal; Pyridoxine; Riboflavin; L-serine; sulfate; Spermidine; Succinate; Taurine; taurocholate; taurochenodeoxycholate; Taurodeoxycholic acid; Thiamin; L-threonine; L-tryptophan; tetradecanoate (n-C14:0); L-tyrosine; uracil; L-valine; Zinc.

Genes: CFV354_RS09320, CFV354_RS09635, dnaG, CFV354_RS05940, WP_002850882.1, GZ985_RS05570, CFV354_RS09405, CFV354_RS06600, CFV354_RS07490, CFV354_RS00325, GZ985_RS00860, WP_002850254.1, WP_002850920.1, CFV354_RS09505, CFV354_RS00320, CFV354_RS06340, CFV354_RS05145, CFV354_RS05485, CFV354_RS00595, CFV354_RS00600, CFV354_RS05935, CFV354_RS06010, CFV354_RS09125, CFV354_RS05945, CFV354_RS07085, CFV354_RS00535, CFV354_RS00490, CFV354_RS06950, CFV354_RS00525, CFV354_RS06965, CFV354_RS05525, CFV354_RS09195, CFV354_RS05770, CFV354_RS07555, CFV354_RS00565, CFV354_RS00530, CFV354_RS08390, CFV354_RS06265, CFV354_RS07090, CFV354_RS08260, CFV354_RS01480, CFV354_RS00560, CFV354_RS00515, CFV354_RS00540, CFV354_RS08245, fmt, CFV354_RS02245, CFV354_RS00505, CFV354_RS06945, CFV354_RS00570, CFV354_RS00520, CFV354_RS07230, tilS, CFV354_RS00615, CFV354_RS06665, CFV354_RS08265, CFV354_RS00500, CFV354_RS00475, CFV354_RS00885, CFV354_RS01740, CFV354_RS05440, CFV354_RS00890, CFV354_RS00545, CFV354_RS00510, CFV354_RS04285, CFV354_RS05465, CFV354_RS00550, CFV354_RS00590, CFV354_RS06970, CFV354_RS06975, CFV354_RS00605, CFV354_RS00555, CFV354_RS00480, CFV354_RS03950, CFV354_RS06670, CFV354_RS00485, CFV354_RS03435, CFV354_RS00930, CFV354_RS05990, CFV354_RS05300, CFV354_RS02240, CFV354_RS03195, CFV354_RS07805, CFV354_RS06325, CFV354_RS05380, CFV354_RS00610, WP_002848863.1, CFV354_RS03040, CFV354_RS06955, CFV354_RS05470, CFV354_RS07265